Pentose and glucuronate interconversion in Martinezella miluonensis

Class: Carbohydrate metabolism. Proteins placed by automatic annotation (unreviewed entries).

Member: mannonate dehydratase (EC 4.2.1.8). Genes: uxuA (GA0061102_100728, A0A1C3UZF2), GA0061102_102343 (A0A1C3W575)
  D-mannonate = 2-dehydro-3-deoxy-D-gluconate + H2O [RHEA:20097]
